1755241.3 (emmamglass/ProbioticsAndWomensHealth): Phenylalanine metabolism
Organism: Anaerococcus nagyae
12 reactions and 19 genes.
The model file names no subsystems; reactions are grouped by the subsystem or pathway that their identifiers have in BiGG, VMH, KEGG or MetaCyc, so a group may be only a fragment of its pathway.
Identifiers like cct:CC1_30790 are KEGG genes, often of other species, which seem to stand in for this genome's matching genes.

reaction | equation | compartment | EC | gene rule | PMID
rxn00598_c: Succinyl-CoA:acetyl-CoA C-acyltransferase | Succinyl-CoA + Acetyl-CoA <-> 3-Oxoadipyl-CoA + CoA | cytosol | 2.3.1.-, 2.3.1.16, 2.3.1.174 | cct:CC1_30790 | -
rxn37809_c: 3-Hydroxyadipyl-Coa Dehydrogenase | (3S)-3-Hydroxyadipyl-CoA + NAD <-> NADH + H+ + 3-Oxoadipyl-CoA | cytosol | 1.1.1.157, 1.1.1.35 | cbut:ATN24_03170 or apr:Apre_1169 | -
rxn01037_c: N-Benzoylglycine amidohydrolase | Hippurate + H2O <-> Benzoate + Glycine | cytosol | 3.5.1.32 | alf:CFBP5473_19320 or labp:FJ695_12265 or alf:CFBP5473_01415 or lap:ACP90_08685 | -
rxn38254_c: Phenylalanine Transaminase | L-Glutamate + Phenylpyruvate <-> 2-Oxoglutarate + L-Phenylalanine | cytosol | 2.6.1.1, 2.6.1.5, 2.6.1.57 | mdv:C5Q96_00430 or apr:Apre_1502 | -
rxn00540_c: 4-Hydroxy-2-Oxopentanoate Pyruvate-Lyase (Acetaldehyde-Forming) | Pyruvate + Acetaldehyde <-> 4-Hydroxy-2-oxovalerate | cytosol | 4.1.3.39 | cfm:BJL90_19990 | -
rxn32389_c: 2-phenylacetamide amidohydrolase | 2-Phenylacetamide + H2O + H+ <-> NH3 + PACT | cytosol | 3.5.1.4 | lagg:B0E33_10030 | -
rxn30045_c: Phenylacetate-Coa Ligase | PACT + ATP + CoA -> Phenylacetyl-CoA + PPi + AMP + 2 H+ | cytosol | 6.2.1.30 | dalk:DSCA_28400 or dba:Dbac_1405 or dwd:DSCW_47150 | -
rxn16681_c: R09840 | H2O + Phenylacetyl-CoA -> 2-phenylacetate + CoA + H+ | cytosol | 3.1.2.- | ped:ING2D1G_1180 or deh:cbdbA891 | -
rxn04598_c: trans-Cinnamate,NADH:oxygen oxidoreductase (2,3-hydroxylating) | (E)-Cinnamate + NADH + O2 + H+ -> cis-3-(3-Carboxyethenyl)-3,5-cyclohexadiene-1,2-diol + NAD | cytosol | 1.14.12.19 | tje:TJEJU_2939 | -
rxn04597_c: 3-phenylpropanoate,NADH:oxygen oxidoreductase (2,3-hydroxylating) | Phenylpropanoate + NADH + O2 + H+ -> cis-3-(3-carboxyethyl)-3,5-cyclohexadiene-1,2-diol + NAD | cytosol | 1.14.12.19 | tje:TJEJU_2939 | -
rxn37816_c: 2,3-Dehydroadipyl-Coa Hydratase | (3S)-3-Hydroxyadipyl-CoA <-> 5-Carboxy-2-pentenoyl-CoA + H2O | cytosol | 4.2.1.17 | caq:IM40_01880 | -
rxn33688_c: Caffeoyl-CoA O-methyltransferase | Caffeoyl-CoA + S-Adenosyl-L-methionine <-> Feruloyl-CoA + S-Adenosyl-homocysteine + H+ | cytosol | 2.1.1.104 | fnu:FN0314 | -

Genes: cct:CC1_30790, alf:CFBP5473_19320, labp:FJ695_12265, alf:CFBP5473_01415, lap:ACP90_08685, cbut:ATN24_03170, apr:Apre_1169, mdv:C5Q96_00430, apr:Apre_1502, cfm:BJL90_19990, dalk:DSCA_28400, dba:Dbac_1405, dwd:DSCW_47150, ped:ING2D1G_1180, deh:cbdbA891, lagg:B0E33_10030, tje:TJEJU_2939, caq:IM40_01880, fnu:FN0314